L-glutamine degradation I

Organism: Thellungiella parvula
Source: TparvulaCyc enzyme list, placed on PMN pathways by enzyme name (computationally predicted pathway/genome database)

Reactions in order:
1. L-glutamine + H2O => L-glutamate + ammonia + H+ (EC 3.5.1.38, 3.5.1.2; GLUTAMIN-RXN)
   enzyme: glutaminase, encoded by TP6G22110, TP3G22110, TP4G17170, TP6G33170, TP4G20520, TP6G35510, TP4G23520, TP6G35520, TP6G38610, TP6G40720, TP5G14540, TP5G15190, TP7G18660, TP5G24680, TP7G24850, TP1G25780, TP1G26710, TP2G01000, TP7G30690, TP6G02020, TP2G14490, TP2G14920, TP6G03690, TP2G28090, TP6G15590, TP3G10820, TP3G14400

Genes (27): TP6G22110, TP3G22110, TP4G17170, TP6G33170, TP4G20520, TP6G35510, TP4G23520, TP6G35520, TP6G38610, TP6G40720, TP5G14540, TP5G15190, TP7G18660, TP5G24680, TP7G24850, TP1G25780, TP1G26710, TP2G01000, TP7G30690, TP6G02020, TP2G14490, TP2G14920, TP6G03690, TP2G28090, TP6G15590, TP3G10820, TP3G14400

Identifier: GLUTAMINDEG-PWY
Pathway class: L-glutamine Degradation
Linked pathways: L-glutamate -> L-glutamate degradation II
Evidence in the reference record: experimental

Summary (from the reference record of this pathway):
General Background

L-glutamine is the amino group donor for many cellular biosynthetic reactions and serves as a storage reservoir of ammonia, playing an important role in nitrogen metabolism. In eukaryotes, L-glutamine is converted to L-glutamate by glutaminase, the enzyme responsible for L-glutamine catabolism. In plants, bacteria, and archaea, L-glutamine can also be converted to L-glutamate by the reversible glutamate synthase reaction, also known as GOGAT for glutamine: α-oxoglutarate aminotransferase (see pathway glutamine degradation II). [Voet04, Gottschalk86]

About This Pathway

Wild-type Escherichia coli K-12 grows only poorly on L-glutamine as the sole source of carbon, although mutants that gain the ability to utilize L-glutamine can be isolated easily [PMID 6115851]. In contrast, L-glutamine supports rapid growth as the sole source of nitrogen, although growth is biphasic with a transition in mid-log phase [PMID 12218022]. No mutants unable to utilize L-glutamine as the sole source of nitrogen have been identified.

Two enzymes able to degrade L-glutamine, glutaminase and glutaminase B, were purified from Escherichia coli B; no mutants were identified at the time, and thus the identity of the genes encoding them has not been established. Recently, two genes encoding glutaminases with properties resembling those of glutaminase A and B have been identified in Escherichia coli K-12 [PMID 18459799]. Reviewed in Reitzer, L., Catabolism of Amino Acids and Related Compounds, Module 3.4.7 [ECOSAL].
